Organism: Oryza sativa Kitaake
Source: MapMan bin assignment (PLAZA 5.0)

Regulatory nucleoporin (2):
OsKitaake01g448800, OsKitaake02g348100

MapMan bin: Multi-process regulation > Programmed Cell Death (PCD) system > CPR5-CKI signalling pathway
Identifier: 27.2.9
Parent bin: Multi-process regulation > Programmed Cell Death (PCD) system
Child terms with annotated genes: Multi-process regulation > Programmed Cell Death (PCD) system > CPR5-CKI signalling pathway > regulatory nucleoporin (CPR5) (2)
